# Terpenoid backbone biosynthesis - Candidatus Westeberhardia cardiocondylae
KEGG pathway wca00900
Organism: Candidatus Westeberhardia cardiocondylae (Prokaryotes > Bacteria > Enterobacteria > Westeberhardia)
The steps and any description are KEGG's general ones. This genome's genes are matched to them by orthology.
Only part of this genome's gene assignments is listed here.
Class: Metabolism > Metabolism of terpenoids and polyketides

[Reactions]
trans,trans-Farnesyl diphosphate => di-trans,poly-cis-Undecaprenyl diphosphate. trans,trans-Farnesyl diphosphate + 8 Isopentenyl diphosphate <=> di-trans,poly-cis-Undecaprenyl diphosphate + 8 Diphosphate (R06447, EC 2.5.1.31). Catalysed by undecaprenyl diphosphate synthase: ispU (WEOB_356).
